EMBL GEMs Nocardia rhamnosiphila NBRC 108938 NRRL B 24637: Propanoate metabolism
Organism: Nocardia rhamnosiphila NBRC 108938 NRRL B 24637
3 reactions and 11 genes.
The model file names no subsystems; reactions are grouped by the subsystem or pathway that their identifiers have in BiGG, VMH, KEGG or MetaCyc, so a group may be only a fragment of its pathway.

reaction | equation | compartment | EC | gene rule | PMID
ACS2: Acetyl-CoA synthase (propionate) | ATP + CoA + Propionate (n-C3:0) -> AMP + Propanoyl-CoA + Diphosphate | cytosol | 6.2.1.17 | NRH01S_RS21985 [WP_030522786_1] or acs [WP_030524203_1] or NRH01S_RS30730 [WP_030525315_1] or NRH01S_RS28855 [WP_051715375_1] | -
PPCOAC: Propionyl-CoA carboxylase | ATP + Bicarbonate + Propanoyl-CoA -> ADP + H+ + (S)-Methylmalonyl-CoA + Phosphate | cytosol | 6.4.1.3 | NRH01S_RS06355 [WP_030519340_1] or (NRH01S_RS29580 [WP_030522495_1] and NRH01S_RS25825 [WP_030524743_1]) or (NRH01S_RS13780 [WP_030524037_1] and NRH01S_RS30750 [WP_030525319_1]) or (NRH01S_RS25820 [WP_030524742_1] and NRH01S_RS25825 [WP_030524743_1]) or (NRH01S_RS25820 [WP_030524742_1] and NRH01S_RS30755 [WP_036515821_1]) | -
MMTSAO: (S)-Methylmalonate semialdehyde:NAD+ oxidoreductase (CoA-propanoylating) | CoA + NAD+ + (S)-Methylmalonate semialdehyde -> CO2 + NADH + Propanoyl-CoA | cytosol | 1.2.1.27 | - | -